Organism: Homo sapiens
Evidence: text mining, prediction, high-throughput screens or automatic expansion of pathway diagrams; not curated as such by hand

Text-mined or predicted regulation:
Transcription factors without a cited paper, each regulates transcription of [this gene product]: EP300 [ENCODE-distal]

Target: HTR2B
Identifier: P41595
Protein name: 5-hydroxytryptamine receptor 2B